# Coenzyme metabolism > iron-sulfur cluster assembly machinery > cytosolic CIA system > transfer phase > assembly factor (CIA1)

Organism: Acer truncatum
Source: MapMan bin assignment (PLAZA 5.0)

Genes assigned to this bin (1):
- Atru.chr8.1546

Identifier: 7.11.3.2.1
Parent bin: Coenzyme metabolism > iron-sulfur cluster assembly machinery > cytosolic CIA system > transfer phase
